Pathway: Amino sugar and nucleotide sugar metabolism - Candidatus Francisella endociliophora
KEGG pathway frf00520
Organism: Candidatus Francisella endociliophora (Prokaryotes > Bacteria > other Gammaproteobacteria > Francisella)
Derived from the reference map by orthology, which does not show that the pathway is active here.
Only part of this genome's gene assignments is listed here.
Class: Metabolism > Glycan biosynthesis and metabolism

UDP-MurNAc biosynthesis, Fru-6P => UDP-MurNAc (module M00995, complete in this genome)
(1) D-Fructose 6-phosphate => D-Glucosamine 6-phosphate. Reaction R00768.
(2) D-Glucosamine 6-phosphate <=> alpha-D-Glucosamine 1-phosphate. alpha-D-Glucosamine 1-phosphate <=> D-Glucosamine 6-phosphate (R02060, EC 5.4.2.10). Catalysed by phosphoglucosamine mutase: glmM (LO80_05440).
(3) alpha-D-Glucosamine 1-phosphate => N-Acetyl-alpha-D-glucosamine 1-phosphate. Acetyl-CoA + alpha-D-Glucosamine 1-phosphate <=> CoA + N-Acetyl-alpha-D-glucosamine 1-phosphate (R05332, EC 2.3.1.157). Catalysed by bifunctional UDP-N-acetylglucosamine pyrophosphorylase / glucosamine-1-phosphate N-acetyltransferase: glmU (LO80_04075).
(4) N-Acetyl-alpha-D-glucosamine 1-phosphate => UDP-N-acetyl-alpha-D-glucosamine. UTP + N-Acetyl-alpha-D-glucosamine 1-phosphate <=> Diphosphate + UDP-N-acetyl-alpha-D-glucosamine (R00416, EC 2.7.7.23). Catalysed by bifunctional UDP-N-acetylglucosamine pyrophosphorylase / glucosamine-1-phosphate N-acetyltransferase: glmU.
(5) UDP-N-acetyl-alpha-D-glucosamine => UDP-N-acetyl-3-(1-carboxyvinyl)-D-glucosamine. Reaction R00660.
(6) UDP-N-acetyl-3-(1-carboxyvinyl)-D-glucosamine => UDP-N-acetylmuramate. UDP-N-acetylmuramate + NAD+ <=> UDP-N-acetyl-3-(1-carboxyvinyl)-D-glucosamine + NADH + H+ (R03191, EC 1.3.1.98). Catalysed by UDP-N-acetylmuramate dehydrogenase: murB (LO80_04285). Alternatively: UDP-N-acetylmuramate + NADP+ <=> UDP-N-acetyl-3-(1-carboxyvinyl)-D-glucosamine + NADPH + H+ (R03192, EC 1.3.1.98). Catalysed by UDP-N-acetylmuramate dehydrogenase: murB.

UDP-Glc biosynthesis, Glc => UDP-Glc (module M00549, complete in this genome)
(1) alpha-D-Glucose => alpha-D-Glucose 6-phosphate. ATP + alpha-D-Glucose <=> ADP + alpha-D-Glucose 6-phosphate (R01786, EC 2.7.1.2). Catalysed by glucokinase: LO80_04215.
(2) alpha-D-Glucose 6-phosphate <=> D-Glucose 1-phosphate. D-Glucose 1-phosphate <=> alpha-D-Glucose 6-phosphate (R00959, EC 5.4.2.2). Catalysed by phosphomannomutase / phosphoglucomutase: LO80_08185.
(3) D-Glucose 1-phosphate <=> UDP-glucose. UTP + D-Glucose 1-phosphate <=> Diphosphate + UDP-glucose (R00289, EC 2.7.7.9). Catalysed by UTP--glucose-1-phosphate uridylyltransferase: LO80_00280.

GDP-Man biosynthesis, Fru-6P => GDP-Man (module M01000, complete in this genome)
(1) D-Fructose 6-phosphate <=> D-Mannose 6-phosphate. D-Mannose 6-phosphate <=> D-Fructose 6-phosphate (R00772, EC 5.3.1.8). Catalysed by mannose-6-phosphate isomerase: LO80_04505.
(2) D-Mannose 6-phosphate <=> D-Mannose 1-phosphate (R01818, EC 5.4.2.8). Catalysed by phosphomannomutase / phosphoglucomutase: LO80_08185.
(3) D-Mannose 1-phosphate <=> GDP-mannose. GTP + D-Mannose 1-phosphate <=> Diphosphate + GDP-mannose (R00885, EC 2.7.7.13). Catalysed by mannose-1-phosphate guanylyltransferase: LO80_02590.

Further reactions
* 1,6-Anhydro-N-acetyl-beta-muramate => N-Acetylmuramic acid 6-phosphate. ATP + 1,6-Anhydro-N-acetyl-beta-muramate + H2O <=> ADP + N-Acetylmuramic acid 6-phosphate (R12755, EC 2.7.1.170). Catalysed by anhydro-N-acetylmuramic acid kinase: LO80_08965.
* UDP-glucose <=> UDP-alpha-D-galactose (R00291, EC 5.1.3.2). Catalysed by UDP-glucose 4-epimerase: LO80_02640.
* alpha-D-Glucose 6-phosphate <=> beta-D-Fructose 6-phosphate (R02740, EC 5.3.1.9). Catalysed by glucose-6-phosphate isomerase: pgi (LO80_09165).
* alpha-D-Glucose 6-phosphate <=> D-Fructose 6-phosphate (R13199, EC 5.3.1.9). Catalysed by glucose-6-phosphate isomerase: pgi.
* D-Glucose 1-phosphate <=> ADP-glucose. ATP + D-Glucose 1-phosphate <=> Diphosphate + ADP-glucose (R00948, EC 2.7.7.27). Catalysed by glucose-1-phosphate adenylyltransferase: glgC (LO80_03925).
* D-Glucose 1-phosphate => dTDP-glucose. dTTP + D-Glucose 1-phosphate <=> Diphosphate + dTDP-glucose (R02328, EC 2.7.7.24). Catalysed by glucose-1-phosphate thymidylyltransferase: LO80_02865.
* D-Fructose => D-Fructose 6-phosphate. ATP + D-Fructose <=> ADP + D-Fructose 6-phosphate (R00760, EC 2.7.1.4). Catalysed by fructokinase: LO80_09090.

Modules complete in this genome
* UDP-Glc biosynthesis, Glc => UDP-Glc (M00549)
* UDP-GlcNAc biosynthesis, prokaryotes, Fru-6P => UDP-GlcNAc (M00909)
* UDP-MurNAc biosynthesis, Fru-6P => UDP-MurNAc (M00995)
* GDP-Man biosynthesis, Fru-6P => GDP-Man (M01000)
